# Protein modification > lipidation > Cys-linked S-acylation

Organism: Avicennia marina
Source: MapMan bin assignment (PLAZA 5.0)

Protein modification > lipidation > Cys-linked S-acylation > protein S-acyltransferase (3):
- MSTRG.26328
- MSTRG.16651
- MSTRG.6075

Identifier: 18.3.3
Parent bin: Protein modification > lipidation
Child terms with annotated genes: Protein modification > lipidation > Cys-linked S-acylation > protein S-acyltransferase (3)
